Biotin biosynthesis in Candidatus Regiella insecticola LSR1

Class: Cofactor biosynthesis. Proteins placed by automatic annotation (unreviewed entries).

Sub-pathway: 7,8-diaminononanoate from 8-amino-7-oxononanoate (SAM route)
Step 1 of 1: adenosylmethionine--8-amino-7-oxononanoate transaminase (EC 2.6.1.62). Genes: bioA (REG_0329, E0WQX6)
  (8S)-8-amino-7-oxononanoate + S-adenosyl-L-methionine = S-adenosyl-4-methylsulfanyl-2-oxobutanoate + (7R,8S)-7,8-diammoniononanoate [RHEA:16861]

Not placed at a step:
Member: enoyl-[acyl-carrier-protein] reductase (NADH) (EC 1.3.1.9). Genes: fabI (REG_1717, E0WUE0)
  a 2,3-saturated acyl-[ACP] + NAD(+) = a (2E)-enoyl-[ACP] + NADH + H(+) [RHEA:10240]
